EMBL GEMs Prolixibacter bellariivorans ATCC BAA 1284: Fatty Acid Metabolism
Organism: Prolixibacter bellariivorans ATCC BAA 1284
7 reactions and 1 gene.
The model file names no subsystems; reactions are grouped by the subsystem or pathway that their identifiers have in BiGG, VMH, KEGG or MetaCyc, so a group may be only a fragment of its pathway.

reaction | equation | compartment | EC | gene rule | PMID
Palmitoyl CoA desaturase  n C160CoA   n C161CoA | H+ + NADPH + O2 + Palmitoyl-CoA (n-C16:0CoA) → 2 H2O + Hexadecenoyl-CoA (n-C16:1CoA) + NADP+ | cytosol | 1.14.19.1 | - | -
FAO10 | ATP + 9 CoA + 7 FAD + 8 H2O + 8 NAD+ + Octadecenoate (n-C18:1) → 9 Acetyl-CoA + AMP + 7 FADH2 + 8 H+ + 8 NADH + Diphosphate | cytosol | - | - | -
FAO11 | ATP + 8 CoA + 6 FAD + 7 H2O + Hexadecenoate (n-C16:1) + 7 NAD+ → 8 Acetyl-CoA + AMP + 6 FADH2 + 7 H+ + 7 NADH + Diphosphate | cytosol | - | - | -
PLCD | H2O + Phosphatidyl 1D myo inositol → 1,2-Diacyl-sn-glycerol (dihexadecanoyl, n-C16:0) + H+ + 1D-myo-Inositol 1-phosphate | cytosol | - | WP_025865564.1 | -
PLIPA1E160 | H2O + Phosphatidylethanolamine (dihexadecanoyl, n-C16:0) → 2-Acyl-sn-glycero-3-phosphoethanolamine (n-C16:0) + H+ + Hexadecanoate (n-C16:0) | cytosol | 3.1.1.32 | - | -
PLIPA1E180 | H2O + Phosphatidylethanolamine (dioctadecanoyl, n-C18:0) → 2-Acyl-sn-glycero-3-phosphoethanolamine (n-C18:0) + H+ + Octadecanoate (n-C18:0) | cytosol | 3.1.1.32 | - | -
FAS200 | 3 H+ + Malonyl-CoA + 2 NADPH + Octadecanoate (n-C18:0) → CO2 + CoA + H2O + 2 NADP+ + Arachidic acid | cytosol | - | - | -